Pathway: Carbon fixation in photosynthetic organisms - Desertifilum tharense
KEGG pathway dtb00710
Organism: Desertifilum tharense (Prokaryotes > Bacteria > Cyanobacteriota > Desertifilum)
Derived from the reference map by orthology, which does not show that the pathway is active here.
Only part of this genome's gene assignments is listed here.
Class: Metabolism > Energy metabolism

[Reactions]
* CO2 + D-Ribulose 1,5-bisphosphate => 3-Phospho-D-glycerate. D-Ribulose 1,5-bisphosphate + CO2 + H2O <=> 2 3-Phospho-D-glycerate (R00024, EC 4.1.1.39). Catalysed by ribulose-bisphosphate carboxylase large chain: BH720_036480.
* 3-Phospho-D-glyceroyl phosphate => D-Glyceraldehyde 3-phosphate. D-Glyceraldehyde 3-phosphate + Orthophosphate + NAD+ <=> 3-Phospho-D-glyceroyl phosphate + NADH + H+ (R01061, EC 1.2.1.59). Catalysed by glyceraldehyde-3-phosphate dehydrogenase (NAD(P)+) (phosphorylating): BH720_000845.
* 3-Phospho-D-glyceroyl phosphate => D-Glyceraldehyde 3-phosphate. D-Glyceraldehyde 3-phosphate + Orthophosphate + NADP+ <=> 3-Phospho-D-glyceroyl phosphate + NADPH + H+ (R01063, EC 1.2.1.59). Catalysed by glyceraldehyde-3-phosphate dehydrogenase (NAD(P)+) (phosphorylating): BH720_000845.
* D-Glyceraldehyde 3-phosphate <=> Glycerone phosphate (R01015, EC 5.3.1.1). Catalysed by triosephosphate isomerase (TIM): tpiA (BH720_006555).
* D-Glyceraldehyde 3-phosphate + Glycerone phosphate => D-Fructose 1,6-bisphosphate. D-Fructose 1,6-bisphosphate <=> Glycerone phosphate + D-Glyceraldehyde 3-phosphate (R01068, EC 4.1.2.13). Catalysed by fructose-bisphosphate aldolase, class II: fba (BH720_028195).
* D-Erythrose 4-phosphate + Glycerone phosphate => Sedoheptulose 1,7-bisphosphate. Sedoheptulose 1,7-bisphosphate <=> Glycerone phosphate + D-Erythrose 4-phosphate (R01829, EC 4.1.2.13). Catalysed by fructose-bisphosphate aldolase, class II: fba.
* D-Erythrose 4-phosphate + D-Fructose 6-phosphate => Sedoheptulose 7-phosphate + D-Glyceraldehyde 3-phosphate. Sedoheptulose 7-phosphate + D-Glyceraldehyde 3-phosphate <=> D-Erythrose 4-phosphate + D-Fructose 6-phosphate (R08575, EC 2.2.1.2). Catalysed by transaldolase: tal (BH720_021430).
